Myo-inositol biosynthesis in Nelumbo nucifera

Class: Polyol metabolism. Proteins placed by automatic annotation (unreviewed entries).

Sub-pathway: myo-inositol from D-glucose 6-phosphate
Step 1 of 2: inositol-3-phosphate synthase (EC 5.5.1.4). Genes: LOC104600092 (A0A1U8A2H5), LOC104605929 (A0A1U8AMY4)
  D-glucose 6-phosphate = 1D-myo-inositol 3-phosphate [RHEA:10716]
Step 2 of 2: inositol-phosphate phosphatase (EC 3.1.3.25). Genes: LOC104594191 (A0A1U7ZLU4), LOC104602512 (A0A1U8AFU2), LOC104606566 (A0A1U8AQL3), LOC104610977 (A0A1U8B927), HUJ06_025054 (A0A822XWQ4)
  a myo-inositol phosphate + H2O = myo-inositol + phosphate [RHEA:24056]
